A KEGG organism pathway
Organism: Kwoniella pini (Eukaryotes > Fungi > Basidiomycetes > Tremellomycetes)
Derived from the reference map by orthology, which does not show that the pathway is active here.

## Reaction sequence 1
(1) L-Serine + L-Homocysteine => L-Cystathionine. L-Serine + L-Homocysteine <=> L-Cystathionine + H2O (R01290, EC 4.2.1.22). Catalysed by cystathionine beta-synthase: I206_106493 (30175667).
(2) L-Cystathionine <=> L-Cysteine. L-Cystathionine + H2O <=> L-Cysteine + Ammonia + 2-Oxobutanoate (R01001, EC 4.4.1.1). Catalysed by cystathionine gamma-lyase: I206_104962 (30170870).

## Reaction sequence 2 (genes listed for only part of it)
(1) L-Methionine => S-Adenosyl-L-methionine. Orthophosphate + Diphosphate + S-Adenosyl-L-methionine <=> ATP + L-Methionine + H2O (R00177, EC 2.5.1.6). Catalysed by S-adenosylmethionine synthetase: I206_101154 (30168541), I206_103484 (30169881).
(2) S-Adenosyl-L-methionine => S-Adenosylmethioninamine. S-Adenosyl-L-methionine + H+ <=> S-Adenosylmethioninamine + CO2 (R00178, EC 4.1.1.50). Catalysed by S-adenosylmethionine decarboxylase: I206_104392 (30172396).
(3) S-Adenosylmethioninamine => 5'-Methylthioadenosine. S-Adenosylmethioninamine + Putrescine <=> 5'-Methylthioadenosine + Spermidine (R01920, EC 2.5.1.16). Catalysed by spermidine synthase / saccharopine dehydrogenase (NADP+, L-glutamate-forming): I206_105289 (30172171).
(4) 5'-Methylthioadenosine => 5-Methylthio-D-ribose. Reaction R01401. No gene is listed for this step.
(5) 5-Methylthio-D-ribose => S-Methyl-5-thio-D-ribose 1-phosphate. Reaction R04143. No gene is listed for this step.
- Alternative to steps 4-5: 5'-Methylthioadenosine => S-Methyl-5-thio-D-ribose 1-phosphate. 5'-Methylthioadenosine + Orthophosphate <=> Adenine + S-Methyl-5-thio-D-ribose 1-phosphate (R01402, EC 2.4.2.28). Catalysed by 5'-methylthioadenosine phosphorylase: I206_104169 (30172625).
(6) S-Methyl-5-thio-D-ribose 1-phosphate <=> S-Methyl-5-thio-D-ribulose 1-phosphate (R04420, EC 5.3.1.23). Catalysed by methylthioribose-1-phosphate isomerase: I206_105836 (30173025).
(7) S-Methyl-5-thio-D-ribulose 1-phosphate => 2,3-Diketo-5-methylthiopentyl-1-phosphate. S-Methyl-5-thio-D-ribulose 1-phosphate <=> 2,3-Diketo-5-methylthiopentyl-1-phosphate + H2O (R07392, EC 4.2.1.109). Catalysed by methylthioribulose-1-phosphate dehydratase: I206_102687 (30171409).
(8) 2,3-Diketo-5-methylthiopentyl-1-phosphate => 2-Hydroxy-3-keto-5-methylthiopentenyl-1-phosphate. Reaction R07393. No gene is listed for this step.
(9) 2-Hydroxy-3-keto-5-methylthiopentenyl-1-phosphate => 1,2-Dihydroxy-5-(methylthio)pent-1-en-3-one. Reaction R07394. No gene is listed for this step.
(10) 1,2-Dihydroxy-5-(methylthio)pent-1-en-3-one => 4-Methylthio-2-oxobutanoic acid. 1,2-Dihydroxy-5-(methylthio)pent-1-en-3-one + Oxygen <=> 4-Methylthio-2-oxobutanoic acid + Formate (R07364, EC 1.13.11.54). Catalysed by 1,2-dihydroxy-3-keto-5-methylthiopentene dioxygenase: I206_101051 (30168644).
(11) 4-Methylthio-2-oxobutanoic acid => L-Methionine. 4-Methylthio-2-oxobutanoic acid + L-Glutamate <=> L-Methionine + 2-Oxoglutarate (R07396, EC 2.6.1.5). Catalysed by tyrosine aminotransferase: I206_107206 (30173618).

## Reaction sequence 3 (genes listed for only part of it)
(1) L-Aspartate => 4-Phospho-L-aspartate. ATP + L-Aspartate <=> ADP + 4-Phospho-L-aspartate (R00480, EC 2.7.2.4). Catalysed by aspartate kinase: I206_106050 (30173242).
(2) 4-Phospho-L-aspartate => L-Aspartate 4-semialdehyde. L-Aspartate 4-semialdehyde + Orthophosphate + NADP+ <=> 4-Phospho-L-aspartate + NADPH + H+ (R02291, EC 1.2.1.11). Catalysed by aspartate-semialdehyde dehydrogenase: I206_104240 (30172551).
(3) L-Aspartate 4-semialdehyde <=> L-Homoserine. L-Homoserine + NAD+ <=> L-Aspartate 4-semialdehyde + NADH + H+ (R01773, EC 1.1.1.3). Catalysed by homoserine dehydrogenase: I206_102053 (30175223). Alternatively: L-Homoserine + NADP+ <=> L-Aspartate 4-semialdehyde + NADPH + H+ (R01775, EC 1.1.1.3). Catalysed by homoserine dehydrogenase: I206_102053.
(4) L-Homoserine <=> O-Succinyl-L-homoserine. Succinyl-CoA + L-Homoserine <=> CoA + O-Succinyl-L-homoserine (R01777, EC 2.3.1.46). Catalysed by homoserine O-acetyltransferase/O-succinyltransferase: I206_103926 (30172870).
(5) O-Succinyl-L-homoserine => L-Cystathionine. O-Succinyl-L-homoserine + L-Cysteine <=> L-Cystathionine + Succinate (R03260, EC 2.5.1.48). Catalysed by cystathionine gamma-synthase: I206_102660 (30171382).
(6) From the product of step 3: L-Homoserine => O-Phospho-L-homoserine. ATP + L-Homoserine <=> ADP + O-Phospho-L-homoserine (R01771, EC 2.7.1.39). Catalysed by homoserine kinase: I206_105126 (30171037).
(7) O-Phospho-L-homoserine => L-Cystathionine. Reaction R13363. No gene is listed for this step.
(8) L-Cystathionine => L-Homocysteine. Reaction R01286. No gene is listed for this step.
(9) L-Homocysteine => L-Methionine. 5-Methyltetrahydropteroyltri-L-glutamate + L-Homocysteine <=> Tetrahydropteroyltri-L-glutamate + L-Methionine (R04405, EC 2.1.1.14). Catalysed by 5-methyltetrahydropteroyltriglutamate--homocysteine methyltransferase: I206_100840 (30168855).

## Further reactions
- S-Adenosyl-L-homocysteine => L-Homocysteine. S-Adenosyl-L-homocysteine + H2O <=> Adenosine + L-Homocysteine (R00192, EC 3.13.2.1). Catalysed by adenosylhomocysteinase: I206_101738 (30174662).
- S-Adenosyl-L-methionine => 1-Aminocyclopropane-1-carboxylate. S-Adenosyl-L-methionine <=> 1-Aminocyclopropane-1-carboxylate + 5'-Methylthioadenosine (R00179, EC 4.4.1.14). Catalysed by 1-aminocyclopropane-1-carboxylate synthase: I206_100807 (30168889).
- O-Acetyl-L-serine + Hydrogen sulfide => L-Cysteine. O-Acetyl-L-serine + Hydrogen sulfide <=> L-Cysteine + Acetate (R00897, EC 2.5.1.47). Catalysed by cysteine synthase: I206_102701 (30171423), I206_107796 (30174498).
- 1,2-Dihydroxy-5-(methylthio)pent-1-en-3-one => 3-(Methylthio)propanoate. 1,2-Dihydroxy-5-(methylthio)pent-1-en-3-one + Oxygen <=> 3-(Methylthio)propanoate + Formate + CO (R07363, EC 1.13.11.53). Catalysed by 1,2-dihydroxy-3-keto-5-methylthiopentene dioxygenase: I206_101051.
- L-Homocysteine => L-Methionine. S-Methyl-L-methionine + L-Homocysteine <=> 2 L-Methionine (R11063, EC 2.1.1.10). Catalysed by homocysteine S-methyltransferase: I206_102028 (30175249).
- L-Homoserine => O-Acetyl-L-homoserine. Acetyl-CoA + L-Homoserine <=> CoA + O-Acetyl-L-homoserine (R01776, EC 2.3.1.31). Catalysed by homoserine O-acetyltransferase/O-succinyltransferase: I206_103926.
- O-Acetyl-L-homoserine => L-Homocysteine. O-Acetyl-L-homoserine + Thiosulfate + Thioredoxin + H+ <=> L-Homocysteine + Sulfite + Thioredoxin disulfide + Acetate (R02026). Catalysed by cystathionine gamma-synthase: I206_102660.
- O-Acetyl-L-homoserine => L-Cystathionine. O-Acetyl-L-homoserine + L-Cysteine <=> L-Cystathionine + Acetate (R03217, EC 2.5.1.48). Catalysed by cystathionine gamma-synthase: I206_102660.
- O-Succinyl-L-homoserine => 2-Oxobutanoate. O-Succinyl-L-homoserine + H2O <=> 2-Oxobutanoate + Succinate + Ammonia (R00999, EC 2.5.1.48). Catalysed by cystathionine gamma-synthase: I206_102660.
- 2-Oxobutanoate <=> (S)-2-Aminobutanoate. (S)-2-Aminobutanoate + 2-Oxoglutarate <=> 2-Oxobutanoate + L-Glutamate (R10991, EC 2.6.1.42). Catalysed by branched-chain amino acid aminotransferase: I206_101320 (30168373), I206_105030 (30170939), I206_106267 (30173462).
- (S)-2-Aminobutanoate => gamma-L-Glutamyl-L-2-aminobutyrate. ATP + L-Glutamate + (S)-2-Aminobutanoate <=> ADP + Orthophosphate + gamma-L-Glutamyl-L-2-aminobutyrate (R10993, EC 6.3.2.2). Catalysed by glutamate---cysteine ligase catalytic subunit: I206_105009 (30170917).
- gamma-L-Glutamyl-L-2-aminobutyrate => Ophthalmate. ATP + gamma-L-Glutamyl-L-2-aminobutyrate + Glycine <=> ADP + Orthophosphate + Ophthalmate (R10994, EC 6.3.2.3). Catalysed by glutathione synthase: I206_101688 (30174713).
- O-Succinyl-L-homoserine => L-Homocysteine. O-Succinyl-L-homoserine + Hydrogen sulfide <=> L-Homocysteine + Succinate (R01288, EC 2.5.1.48). Catalysed by cystathionine gamma-synthase: I206_102660.
- L-Cysteine <=> Pyruvate. L-Cysteine + H2O <=> Hydrogen sulfide + Pyruvate + Ammonia (R00782, EC 4.4.1.1). Catalysed by cystathionine gamma-lyase: I206_104962.
- 3-Sulfino-L-alanine => 3-Sulfinylpyruvate. 3-Sulfino-L-alanine + 2-Oxoglutarate <=> 3-Sulfinylpyruvate + L-Glutamate (R02619, EC 2.6.1.1). Catalysed by aspartate aminotransferase, cytoplasmic: I206_106307 (30175478); aspartate aminotransferase, mitochondrial: I206_106733 (30175748), I206_106720 (30175760).
- Mercaptopyruvate => Pyruvate. Mercaptopyruvate + Thioredoxin <=> Hydrogen sulfide + Pyruvate + Thioredoxin disulfide (R03105, EC 2.8.1.2). Catalysed by thiosulfate/3-mercaptopyruvate sulfurtransferase: I206_104815 (30170723), I206_107330 (30173495).
- L-Cysteine <=> Mercaptopyruvate. L-Cysteine + 2-Oxoglutarate <=> Mercaptopyruvate + Glutamate (R00896, EC 2.6.1.1). Catalysed by aspartate aminotransferase, cytoplasmic: I206_106307; aspartate aminotransferase, mitochondrial: I206_106733, I206_106720.
- L-Cysteate <=> 3-Sulfopyruvate. L-Cysteate + 2-Oxoglutarate <=> 3-Sulfopyruvate + L-Glutamate (R02433, EC 2.6.1.1). Catalysed by aspartate aminotransferase, cytoplasmic: I206_106307; aspartate aminotransferase, mitochondrial: I206_106733, I206_106720.
- L-Cystine => Thiocysteine. L-Cystine + H2O <=> Pyruvate + Ammonia + Thiocysteine (R02408, EC 4.4.1.1). Catalysed by cystathionine gamma-lyase: I206_104962.
- L-Serine => Dehydroalanine. L-Serine <=> Dehydroalanine + H2O (R00590, EC 4.3.1.17). Catalysed by L-serine/L-threonine ammonia-lyase: I206_105774 (30172963), I206_105804 (30172993).
- O-Phospho-L-serine <=> 3-Phosphonooxypyruvate. O-Phospho-L-serine + 2-Oxoglutarate <=> 3-Phosphonooxypyruvate + L-Glutamate (R04173, EC 2.6.1.52). Catalysed by phosphoserine aminotransferase: I206_102481 (30171201).
- 3-Phosphonooxypyruvate <=> 3-Phospho-D-glycerate. 3-Phospho-D-glycerate + NAD+ <=> 3-Phosphonooxypyruvate + NADH + H+ (R01513, EC 1.1.1.95). Catalysed by D-3-phosphoglycerate dehydrogenase / 2-oxoglutarate reductase: I206_106472 (30175646).
- O-Phospho-L-serine => L-Cysteine. O-Phospho-L-serine + Hydrogen sulfide <=> L-Cysteine + Orthophosphate (R07274, EC 2.5.1.47). Catalysed by cysteine synthase: I206_102701, I206_107796.
- 1-Aminocyclopropane-1-carboxylate => 2-Oxobutanoate. 1-Aminocyclopropane-1-carboxylate + H2O <=> 2-Oxobutanoate + Ammonia (R00997, EC 3.5.99.7). Catalysed by 1-aminocyclopropane-1-carboxylate deaminase: I206_103714 (30169654).
- L-Methionine S-oxide => L-Methionine. L-Methionine + Thioredoxin disulfide + H2O <=> L-Methionine S-oxide + Thioredoxin (R02025, EC 1.8.4.14). Catalysed by L-methionine (R)-S-oxide reductase: I206_104971 (30170879).
- (2R)-3-Sulfolactate <=> 3-Sulfopyruvate. (2R)-3-Sulfolactate + NAD+ <=> 3-Sulfopyruvate + NADH + H+ (R07136, EC 1.1.1.37). Catalysed by malate dehydrogenase: I206_107630 (30174332), I206_107690 (30174393).

## Other genes on the map
- I206_103345 (30170018): (RefSeq) uncharacterized protein [K00838; EC 2.6.1.57, 2.6.1.39, 2.6.1.27, 2.6.1.5]
- I206_106271 (30173466): (RefSeq) uncharacterized protein [K00838; EC 2.6.1.57, 2.6.1.39, 2.6.1.27, 2.6.1.5]
- I206_106388 (30175561): (RefSeq) uncharacterized protein [K00838; EC 2.6.1.57, 2.6.1.39, 2.6.1.27, 2.6.1.5]

The pathway described above: Cysteine and methionine metabolism - Kwoniella pini
KEGG pathway kpin00270
Class: Metabolism > Amino acid metabolism

Cysteine and methionine are sulfur-containing amino acids. Cysteine is synthesized from serine through different pathways in different organism groups. In bacteria and plants, cysteine is converted from serine (via acetylserine) by transfer of hydrogen sulfide. In animals, methionine-derived homocysteine is used as sulfur source and its condensation product with serine (cystathionine) is converted to cysteine. Cysteine is metabolized to pyruvate in multiple routes. Methionine is an essential amino acid, which animals cannot synthesize. In bacteria and plants, methionine is synthesized from aspartate. S-Adenosylmethionine (SAM), synthesized from methionine and ATP, is a methyl group donor in many important transfer reactions including DNA methylation for regulation of gene expression. SAM may also be used to regenerate methionine in the methionine salvage pathway.

## Modules complete in this genome
- Cysteine biosynthesis, homocysteine + serine => cysteine (M00338)
